TCA / organic transformation > other organic acid transformations > misc;secondary metabolism > N misc > betaine;amino acid metabolism > synthesis > central amino acid metabolism
Chlamydomonas reinhardtii, MapMan bin assignment (MapMan 3, JGI v5.5)

Parent bin: TCA / organic transformation > other organic acid transformations > misc;secondary metabolism > N misc > betaine;amino acid metabolism > synthesis
Child terms with annotated genes: TCA / organic transformation > other organic acid transformations > misc;secondary metabolism > N misc > betaine;amino acid metabolism > synthesis > central amino acid metabolism > GABA (1)

TCA / organic transformation > other organic acid transformations > misc;secondary metabolism > N misc > betaine;amino acid metabolism > synthesis > central amino acid metabolism > GABA (1):
- CHLRE_08g381702v5 (uncharacterized protein)
